# Valine, leucine and isoleucine degradation - Pluralibacter gergoviae
KEGG pathway pge00280
Organism: Pluralibacter gergoviae (Prokaryotes > Bacteria > Enterobacteria > Pluralibacter)
Derived from the reference map by orthology, which does not show that the pathway is active here.
Class: Metabolism > Amino acid metabolism

[Reactions]
* L-Leucine <=> 4-Methyl-2-oxopentanoate. L-Leucine + 2-Oxoglutarate <=> 4-Methyl-2-oxopentanoate + L-Glutamate (R01090, EC 2.6.1.42). Catalysed by branched-chain amino acid aminotransferase: LG71_04845.
* Enzyme N6-(dihydrolipoyl)lysine => Enzyme N6-(lipoyl)lysine. Enzyme N6-(dihydrolipoyl)lysine + NAD+ <=> Enzyme N6-(lipoyl)lysine + NADH + H+ (R07618, EC 1.8.1.4). Catalysed by dihydrolipoyl dehydrogenase: LG71_24490.
* 3-Methylbutanoyl-CoA => 3-Methylcrotonyl-CoA. 3-Methylbutanoyl-CoA + FAD <=> 3-Methylcrotonyl-CoA + FADH2 (R04095, EC 1.3.8.7). Catalysed by acyl-CoA dehydrogenase: LG71_13510.
* Propanoyl-CoA => (S)-Methylmalonyl-CoA. ATP + Propanoyl-CoA + HCO3- <=> ADP + Orthophosphate + (S)-Methylmalonyl-CoA (R01859, EC 6.4.1.3). Catalysed by acetyl-CoA/propionyl-CoA/long-chain acyl-CoA carboxylase, biotin carboxylase, biotin carboxyl carrier protein: LG71_07750.
* (S)-2-Methylbutanoyl-CoA => 2-Methylbut-2-enoyl-CoA. (S)-2-Methylbutanoyl-CoA + Acceptor <=> 2-Methylbut-2-enoyl-CoA + Reduced acceptor (R03172, EC 1.3.8.7). Catalysed by acyl-CoA dehydrogenase: LG71_13510.
* 2-Methylbut-2-enoyl-CoA => (2S,3S)-3-Hydroxy-2-methylbutanoyl-CoA. (2S,3S)-3-Hydroxy-2-methylbutanoyl-CoA <=> 2-Methylbut-2-enoyl-CoA + H2O (R04204, EC 4.2.1.17). Catalysed by enoyl-CoA hydratase: LG71_17835; 3-hydroxyacyl-CoA dehydrogenase / enoyl-CoA hydratase / 3-hydroxybutyryl-CoA epimerase: fadJ (LG71_11565); 3-hydroxyacyl-CoA dehydrogenase / enoyl-CoA hydratase / 3-hydroxybutyryl-CoA epimerase / enoyl-CoA isomerase: fadB (LG71_05240).
* (2S,3S)-3-Hydroxy-2-methylbutanoyl-CoA <=> 2-Methylacetoacetyl-CoA. (2S,3S)-3-Hydroxy-2-methylbutanoyl-CoA + NAD+ <=> 2-Methylacetoacetyl-CoA + NADH + H+ (R04203, EC 1.1.1.35). Catalysed by 3-hydroxyacyl-CoA dehydrogenase / enoyl-CoA hydratase / 3-hydroxybutyryl-CoA epimerase: fadJ; 3-hydroxyacyl-CoA dehydrogenase / enoyl-CoA hydratase / 3-hydroxybutyryl-CoA epimerase / enoyl-CoA isomerase: fadB.
* 2-Methylacetoacetyl-CoA => Propanoyl-CoA + Acetyl-CoA. Propanoyl-CoA + Acetyl-CoA <=> CoA + 2-Methylacetoacetyl-CoA (R00927, EC 2.3.1.16). Catalysed by acetyl-CoA acyltransferase: fadA (LG71_05235), fadI (LG71_11560).
* Acetyl-CoA <=> Acetoacetyl-CoA. 2 Acetyl-CoA <=> CoA + Acetoacetyl-CoA (R00238, EC 2.3.1.16, 2.3.1.9). Catalysed by acetyl-CoA C-acetyltransferase: LG71_09045, LG71_14350; acetyl-CoA acyltransferase: fadA, fadI.
* 2-Methylpropanoyl-CoA => 2-Methylprop-2-enoyl-CoA. 2-Methylpropanoyl-CoA + Acceptor <=> 2-Methylprop-2-enoyl-CoA + Reduced acceptor (R02661, EC 1.3.8.7). Catalysed by acyl-CoA dehydrogenase: LG71_13510.
* 2-Methylprop-2-enoyl-CoA => (S)-3-Hydroxyisobutyryl-CoA. 2-Methylprop-2-enoyl-CoA + H2O <=> (S)-3-Hydroxyisobutyryl-CoA (R04224, EC 4.2.1.17). Catalysed by enoyl-CoA hydratase: LG71_17835; 3-hydroxyacyl-CoA dehydrogenase / enoyl-CoA hydratase / 3-hydroxybutyryl-CoA epimerase: fadJ; 3-hydroxyacyl-CoA dehydrogenase / enoyl-CoA hydratase / 3-hydroxybutyryl-CoA epimerase / enoyl-CoA isomerase: fadB.
* (S)-3-Hydroxyisobutyrate <=> (S)-Methylmalonate semialdehyde. (S)-3-Hydroxyisobutyrate + NAD+ <=> (S)-Methylmalonate semialdehyde + NADH + H+ (R05066, EC 1.1.1.31). Catalysed by 3-hydroxyisobutyrate dehydrogenase: LG71_13260.
* (S)-Methylmalonate semialdehyde => Methylmalonate. (S)-Methylmalonate semialdehyde + NAD+ + H2O <=> Methylmalonate + NADH + H+ (R03869, EC 1.2.1.3). Catalysed by aldehyde dehydrogenase (NAD+): LG71_16175.
* 3-Methylcrotonyl-CoA <=> 3-Hydroxyisovaleryl-CoA. 3-Hydroxyisovaleryl-CoA <=> 3-Methylcrotonyl-CoA + H2O (R04137, EC 4.2.1.17). Catalysed by enoyl-CoA hydratase: LG71_17835; 3-hydroxyacyl-CoA dehydrogenase / enoyl-CoA hydratase / 3-hydroxybutyryl-CoA epimerase: fadJ; 3-hydroxyacyl-CoA dehydrogenase / enoyl-CoA hydratase / 3-hydroxybutyryl-CoA epimerase / enoyl-CoA isomerase: fadB.
* Acetoacetate <=> Acetoacetyl-CoA. Succinyl-CoA + Acetoacetate <=> Succinate + Acetoacetyl-CoA (R00410, EC 2.8.3.5). Catalysed by 3-oxoacid CoA-transferase subunit A: LG71_14340; 3-oxoacid CoA-transferase subunit B: LG71_14345.
* L-Valine <=> 3-Methyl-2-oxobutanoic acid. L-Valine + 2-Oxoglutarate <=> 3-Methyl-2-oxobutanoic acid + L-Glutamate (R01214, EC 2.6.1.42). Catalysed by branched-chain amino acid aminotransferase: LG71_04845.
* 2-Methyl-3-oxopropanoate => Propanoyl-CoA. 2-Methyl-3-oxopropanoate + CoA + NAD+ <=> Propanoyl-CoA + CO2 + NADH + H+ (R00922, EC 1.2.1.27). Catalysed by malonate-semialdehyde dehydrogenase (acetylating) / methylmalonate-semialdehyde dehydrogenase: LG71_03820, LG71_17470.
* L-Isoleucine <=> (S)-3-Methyl-2-oxopentanoic acid. L-Isoleucine + 2-Oxoglutarate <=> (S)-3-Methyl-2-oxopentanoic acid + L-Glutamate (R02199, EC 2.6.1.42). Catalysed by branched-chain amino acid aminotransferase: LG71_04845.
* L-3-Aminoisobutanoate <=> (S)-Methylmalonate semialdehyde. L-3-Aminoisobutanoate + 2-Oxoglutarate <=> (S)-Methylmalonate semialdehyde + L-Glutamate (R04188, EC 2.6.1.22). Catalysed by 4-aminobutyrate aminotransferase / (S)-3-amino-2-methylpropionate transaminase / 5-aminovalerate transaminase: LG71_05930, LG71_22340.
